# Vitamin B6 metabolism - Bacillus caldolyticus
KEGG pathway bcal00750
Organism: Bacillus caldolyticus (Prokaryotes > Bacteria > Bacilli > Geobacillus)
Projected from a reference pathway through KEGG orthologs, so not all of it need apply to this organism.
Class: Metabolism > Metabolism of cofactors and vitamins

## Reactions
- 2-Oxo-3-hydroxy-4-phosphobutanoate <=> O-Phospho-4-hydroxy-L-threonine. O-Phospho-4-hydroxy-L-threonine + 2-Oxoglutarate <=> 2-Oxo-3-hydroxy-4-phosphobutanoate + L-Glutamate (R05085, EC 2.6.1.52). Catalysed by phosphoserine aminotransferase: CWI35_06930.
- D-Ribose 5-phosphate + D-Glyceraldehyde 3-phosphate + L-Glutamine => Pyridoxal phosphate. D-Ribose 5-phosphate + D-Glyceraldehyde 3-phosphate + L-Glutamine <=> Pyridoxal phosphate + L-Glutamate + 3 H2O + Orthophosphate (R10089, EC 4.3.3.6). Catalysed by pyridoxal 5'-phosphate synthase pdxS subunit: CWI35_10470; pyridoxal 5'-phosphate synthase pdxT subunit: pdxT (CWI35_10465).
- O-Phospho-4-hydroxy-L-threonine => 4-Hydroxy-L-threonine. O-Phospho-4-hydroxy-L-threonine + H2O <=> 4-Hydroxy-L-threonine + Orthophosphate (R05086, EC 4.2.3.1). Catalysed by threonine synthase: CWI35_13180, CWI35_01400.
- Pyridoxal => Pyridoxal phosphate. ATP + Pyridoxal <=> ADP + Pyridoxal phosphate (R00174, EC 2.7.1.35). Catalysed by pyridoxine kinase: thiD (CWI35_10800).
- Pyridoxine => Pyridoxine phosphate. ATP + Pyridoxine <=> ADP + Pyridoxine phosphate (R01909, EC 2.7.1.35). Catalysed by pyridoxine kinase: thiD.
- Pyridoxamine => Pyridoxamine phosphate. ATP + Pyridoxamine <=> ADP + Pyridoxamine phosphate (R02493, EC 2.7.1.35). Catalysed by pyridoxine kinase: thiD.

## Modules complete in this genome
- Pyridoxal phosphate biosynthesis, R5P + glyceraldehyde-3P + glutamine => pyridoxal-P (M00916)
